MapMan bin: Nutrient uptake > nitrogen assimilation > glutamate deamination
Species: Quercus lobata
Database: MapMan bin assignment (PLAZA 5.0)
Identifier: 25.1.5
Parent bin: Nutrient uptake > nitrogen assimilation
Child terms with annotated genes: Nutrient uptake > nitrogen assimilation > glutamate deamination > glutamate dehydrogenase (4)

Nutrient uptake > nitrogen assimilation > glutamate deamination > glutamate dehydrogenase (4):
GDH1 LOC115960977 LOC115972521 LOC115989447
